Pathway: Lysine degradation - Rahnella inusitata
KEGG pathway riu00310
Organism: Rahnella inusitata (Prokaryotes > Bacteria > Enterobacteria > Rahnella)
The steps and any description are KEGG's general ones. This genome's genes are matched to them by orthology.
Class: Metabolism > Amino acid metabolism

## Reactions
  5-Oxopentanoate <=> Glutarate. 5-Oxopentanoate + NAD+ + H2O <=> Glutarate + NADH + H+ (R02401, EC 1.2.1.20). Catalysed by succinate-semialdehyde dehydrogenase / glutarate-semialdehyde dehydrogenase: I2123_08700, I2123_21550, I2123_23845.
  Crotonoyl-CoA => (S)-3-Hydroxybutanoyl-CoA. (S)-3-Hydroxybutanoyl-CoA <=> Crotonoyl-CoA + H2O (R03026, EC 4.2.1.17). Catalysed by 3-hydroxyacyl-CoA dehydrogenase / enoyl-CoA hydratase / 3-hydroxybutyryl-CoA epimerase: fadJ (I2123_08045); 3-hydroxyacyl-CoA dehydrogenase / enoyl-CoA hydratase / 3-hydroxybutyryl-CoA epimerase / enoyl-CoA isomerase: fadB (I2123_00445).
  (S)-3-Hydroxybutanoyl-CoA <=> Acetoacetyl-CoA. (S)-3-Hydroxybutanoyl-CoA + NAD+ <=> Acetoacetyl-CoA + NADH + H+ (R01975, EC 1.1.1.35). Catalysed by 3-hydroxyacyl-CoA dehydrogenase / enoyl-CoA hydratase / 3-hydroxybutyryl-CoA epimerase: fadJ; 3-hydroxyacyl-CoA dehydrogenase / enoyl-CoA hydratase / 3-hydroxybutyryl-CoA epimerase / enoyl-CoA isomerase: fadB.
  L-Lysine <=> D-Lysine (R00460, EC 5.1.1.10). Catalysed by amino-acid racemase: I2123_07705.
  (R)-2-Hydroxyglutarate <=> 2-Oxoglutarate (R13036, EC 1.1.-.-). Catalysed by (R)-2-hydroxyglutarate dehydrogenase: I2123_10370.
  [Dihydrolipoyllysine-residue succinyltransferase] S-glutaryldihydrolipoyllysine => Glutaryl-CoA. Glutaryl-CoA + Enzyme N6-(dihydrolipoyl)lysine <=> CoA + [Dihydrolipoyllysine-residue succinyltransferase] S-glutaryldihydrolipoyllysine (R02571, EC 2.3.1.61). Catalysed by 2-oxoglutarate dehydrogenase E2 component (dihydrolipoamide succinyltransferase): odhB (I2123_17405).
  Enzyme N6-(dihydrolipoyl)lysine => Enzyme N6-(lipoyl)lysine. Enzyme N6-(dihydrolipoyl)lysine + NAD+ <=> Enzyme N6-(lipoyl)lysine + NADH + H+ (R07618, EC 1.8.1.4). Catalysed by dihydrolipoyl dehydrogenase: lpdA (I2123_20065).
  L-Lysine => Cadaverine. L-Lysine <=> Cadaverine + CO2 (R00462, EC 4.1.1.18). Catalysed by lysine decarboxylase: I2123_06380.
  5-Aminopentanal => 5-Aminopentanoate. 5-Aminopentanal + NAD+ + H2O <=> 5-Aminopentanoate + NADH + H+ (R12215, EC 1.2.1.19). Catalysed by aminobutyraldehyde dehydrogenase: I2123_23205, I2123_23230.
  D-Lysine <=> 6-Amino-2-oxohexanoate. D-Lysine + 2-Oxo acid <=> 6-Amino-2-oxohexanoate + D-Amino acid (R02851, EC 2.6.1.21). Catalysed by D-alanine transaminase: I2123_11655.

## Compounds on the reference map, across all species
Acetyl-CoA; 2-Oxoglutarate; Glycine; Succinate; L-Lysine; Thiamin diphosphate; Butanoyl-CoA; Acetoacetate; 2-Oxoadipate; Acetoacetyl-CoA; L-Pipecolate; 5-Aminopentanoate; N6-(L-1,3-Dicarboxypropyl)-L-lysine; (S)-2,3,4,5-Tetrahydropyridine-2-carboxylate; Carnitine; Glutarate; Glutaryl-CoA; D-Lysine; Crotonoyl-CoA; L-2-Aminoadipate; 5-Aminopentanamide; (R)-2-Hydroxyglutarate; (3S)-3,6-Diaminohexanoate; (S)-3-Hydroxybutanoyl-CoA; 4-Trimethylammoniobutanal; 4-Trimethylammoniobutanoate; (3S,5S)-3,5-Diaminohexanoate; Procollagen 5-hydroxy-L-lysine; (3S)-3-Hydroxy-N6,N6,N6-trimethyl-L-lysine; Cadaverine; Protein lysine; N6-Acetyl-L-lysine; 5-Acetamidopentanoate; (S)-2-Hydroxyglutarate; 6-Amino-2-oxohexanoate; 5-Oxopentanoate; 5-Phosphooxy-L-lysine; (S)-5-Amino-3-oxohexanoic acid; N6,N6,N6-Trimethyl-L-lysine; D-Lysopine; L-2-Aminoadipate 6-semialdehyde; Delta1-Piperideine-2-carboxylate; 5-(D-Galactosyloxy)-L-lysine-procollagen; (2R,5S)-2,5-Diaminohexanoate; L-3-Aminobutyryl-CoA; Protein N6-methyl-L-lysine; Protein N6,N6-dimethyl-L-lysine; Protein N6,N6,N6-trimethyl-L-lysine; 6-Acetamido-2-oxohexanoate; 2-Amino-5-oxohexanoate; [Dihydrolipoyllysine-residue succinyltransferase] S-glutaryldihydrolipoyllysine; 5-Aminopentanal; Enzyme N6-(lipoyl)lysine; Enzyme N6-(dihydrolipoyl)lysine; L-Hydroxylysine; 4-Carboxy-1-hydroxybutyryl-ThPP

## Related pathways
  Citrate cycle (TCA cycle); Lysine biosynthesis; Biotin metabolism
